AMP biosynthesis via salvage pathway in Pantoea latae

Class: Purine metabolism. Proteins placed by automatic annotation (unreviewed entries).

Sub-pathway: AMP from ADP
Step 1 of 1: adenylate kinase (EC 2.7.4.3). Genes: adk (B2J69_11090, A0A1V9DIB8)
  AMP + ATP = 2 ADP [RHEA:12973]

Sub-pathway: AMP from adenine
Step 1 of 1: adenine phosphoribosyltransferase (EC 2.4.2.7). Genes: apt (B2J69_11055, A0A1V9DIF2)
  AMP + diphosphate = 5-phospho-alpha-D-ribose 1-diphosphate + adenine [RHEA:16609]
